A KEGG organism pathway
Organism: Helicobacter acinonychis (Prokaryotes > Bacteria > Campylobacterota > Helicobacter)
Projected from a reference pathway through KEGG orthologs, so not all of it need apply to this organism.

Genes:
* mutS (Hac_0739): DNA mismatch repair protein [K07456]
* rep (Hac_1298): ATP-dependent DNA helicase [K03657; EC 5.6.2.4]
* uvrD (Hac_1738): ATP-dependent DNA helicase [K03657; EC 5.6.2.4]
* xseA (Hac_1349): exodeoxyribonuclease VII large subunit [K03601; EC 3.1.11.6]
* xseB (Hac_1742): predicted exodeoxyribonuclease VII small subunit [K03602; EC 3.1.11.6]
* recJ (Hac_0974): single-strand DNA-specific exonuclease [K07462; EC 3.1.-.-]
* ssb (Hac_0248): single-strand binding protein [K03111]
* dnaE (Hac_0124): DNA polymerase III, alpha chain [K02337; EC 2.7.7.7]
* dnaN (Hac_0821): DNA polymerase III, beta chain [K02338; EC 2.7.7.7]
* dnaX (Hac_0940): DNA polymerase III subunits gamma and tau [K02343; EC 2.7.7.7]
* dnaX (Hac_0246): putative DNA polymerase III, delta subunit [K02340; EC 2.7.7.7]
* holB (Hac_1644): DNA polymerase III delta subunit [K02341; EC 2.7.7.7]
* dnaQ (Hac_1778): DNA polymerase III [K02342; EC 2.7.7.7]
* lig (Hac_0831): DNA ligase [K01972; EC 6.5.1.2]
* MFOKI (Hac_1075): site-specific TYPE II DNA methyltransferase [K06223; EC 2.1.1.72]

This pathway is Mismatch repair - Helicobacter acinonychis.
KEGG pathway hac03430
Class: Genetic Information Processing > Replication and repair

DNA mismatch repair (MMR) is a highly conserved biological pathway that plays a key role in maintaining genomic stability. MMR corrects DNA mismatches generated during DNA replication, thereby preventing mutations from becoming permanent in dividing cells. MMR also suppresses homologous recombination and was recently shown to play a role in DNA damage signaling. Defects in MMR are associated with genome-wide instability, predisposition to certain types of cancer including HNPCC, resistance to certain chemotherapeutic agents, and abnormalities in meiosis and sterility in mammalian systems. The Escherichia coli MMR pathway has been extensively studied and is well characterized. In E. coli, the mismatch-activated MutS-MutL-ATP complex licenses MutH to incise the nearest unmethylated GATC sequence. UvrD and an exonuclease generate a gap. This gap is filled by pol III and DNA ligase. The GATC sites are then methylated by Dam. Several human MMR proteins have been identified based on their homology to E. coli MMR proteins. These include human homologs of MutS and MutL. Although E. coli MutS and MutL proteins are homodimers, human MutS and MutL homologs are heterodimers. The role of hemimethylated dGATC sites as a signal for strand discrimination is not conserved from E. coli to human. Human MMR is presumed to be nick-directed in vivo, and is thought to discriminate daughter and template strands using a strand-specific nick.
